Coenzyme F420 biosynthesis in Blastococcus saxobsidens

Class: Cofactor biosynthesis. Proteins placed by automatic annotation (unreviewed entries).

Member: phosphoenolpyruvate guanylyltransferase (EC 2.7.7.105). Genes: fbiD (BKA19_0651, A0A4Q7Y2H4), fbiD (BKA19_2475, A0A4Q7Y757)
  phosphoenolpyruvate + GTP + H(+) = enolpyruvoyl-2-diphospho-5'-guanosine + diphosphate [RHEA:30519]
